Gluconeogenesis in Photorhabdus khanii NC19

Class: Carbohydrate biosynthesis. Proteins placed by automatic annotation (unreviewed entries).

Member: pyruvate, water dikinase (EC 2.7.9.2). Genes: PTE_03837 (W3V627)
  pyruvate + ATP + H2O = phosphoenolpyruvate + AMP + phosphate + 2 H(+) [RHEA:11364]
Member: glucose-6-phosphate isomerase (EC 5.3.1.9). Genes: pgi (PTE_02514, W3V8I7)
  alpha-D-glucose 6-phosphate = beta-D-fructose 6-phosphate [RHEA:11816]
Member: triose-phosphate isomerase (EC 5.3.1.1). Genes: tpiA (PTE_01676, W3VAJ8)
  D-glyceraldehyde 3-phosphate = dihydroxyacetone phosphate [RHEA:18585]
Member: phosphoenolpyruvate carboxykinase (ATP) (EC 4.1.1.49). Genes: pckA (PTE_02414, W3V7D8)
  oxaloacetate + ATP = phosphoenolpyruvate + ADP + CO2 [RHEA:18617]
